Organism: Lepeophtheirus salmonis. Proteins placed by automatic annotation (unreviewed entries).

Other members. Genes: LSAA_3564 (A0A7R8CGI5), LSAA_9952 (A0A7R8CVV6)

Pathway: heparin biosynthesis (glycan metabolism) in Lepeophtheirus salmonis.
